Peptide metabolism in Hafnia alvei ERR2221402
Subsystem of AGORA2 Hafnia alvei ERR2221402, a genome-scale metabolic model of Hafnia alvei ERR2221402, version 2.01. It holds 18 reactions and 8 genes.
Reactions are grouped by the subsystem they have in other AGORA2 strains.

- L-alanyl-L-aspartate + H2O <-> L-alanine + L-aspartate in the cytoplasm. Hydrolysis of L-alanyl-L-aspartate (EC 3.4.11.23), encoded by ERR2221402.contigs.RAST.CDS.770 or ERR2221402.contigs.RAST.CDS.2884 or ERR2221402.contigs.RAST.CDS.1396 or ERR2221402.contigs.RAST.CDS.4527 or ERR2221402.contigs.RAST.CDS.1973 or ERR2221402.contigs.RAST.CDS.3040 or ERR2221402.contigs.RAST.CDS.3302 or ERR2221402.contigs.RAST.CDS.401.
- L-alanyl-L-glutamine + H2O <-> L-alanine + L-glutamine in the cytoplasm. Hydrolysis of L-alanyl-L-glutamine (EC 3.4.11.23), encoded by ERR2221402.contigs.RAST.CDS.770 or ERR2221402.contigs.RAST.CDS.2884 or ERR2221402.contigs.RAST.CDS.1396 or ERR2221402.contigs.RAST.CDS.4527 or ERR2221402.contigs.RAST.CDS.1973 or ERR2221402.contigs.RAST.CDS.3040 or ERR2221402.contigs.RAST.CDS.3302 or ERR2221402.contigs.RAST.CDS.401.
- L-alanyl-L-glutamate + H2O <-> L-alanine + L-glutamate in the cytoplasm. Hydrolysis of L-alanyl-L-glutamate (EC 3.4.11.23), encoded by ERR2221402.contigs.RAST.CDS.770 or ERR2221402.contigs.RAST.CDS.1396 or ERR2221402.contigs.RAST.CDS.2884 or ERR2221402.contigs.RAST.CDS.4527 or ERR2221402.contigs.RAST.CDS.1973 or ERR2221402.contigs.RAST.CDS.3040 or ERR2221402.contigs.RAST.CDS.3302 or ERR2221402.contigs.RAST.CDS.401.
- L-alanylglycine + H2O <-> L-alanine + Glycine in the cytoplasm. Hydrolysis of L-alanylglycine (EC 3.4.11.23), encoded by ERR2221402.contigs.RAST.CDS.770 or ERR2221402.contigs.RAST.CDS.2884 or ERR2221402.contigs.RAST.CDS.1396 or ERR2221402.contigs.RAST.CDS.4527 or ERR2221402.contigs.RAST.CDS.1973 or ERR2221402.contigs.RAST.CDS.3040 or ERR2221402.contigs.RAST.CDS.3302 or ERR2221402.contigs.RAST.CDS.401.
- L-alanyl-L-histidine + H2O <-> L-alanine + L-histidine in the cytoplasm. Hydrolysis of L-alanyl-L-histidine (EC 3.4.11.23), encoded by ERR2221402.contigs.RAST.CDS.770 or ERR2221402.contigs.RAST.CDS.2884 or ERR2221402.contigs.RAST.CDS.1396 or ERR2221402.contigs.RAST.CDS.4527 or ERR2221402.contigs.RAST.CDS.1973 or ERR2221402.contigs.RAST.CDS.3040 or ERR2221402.contigs.RAST.CDS.3302 or ERR2221402.contigs.RAST.CDS.401.
- L-alanyl-L-leucine + H2O <-> L-alanine + L-leucine in the cytoplasm. Hydrolysis of L-alanyl-L-leucine (EC 3.4.11.23), encoded by ERR2221402.contigs.RAST.CDS.770 or ERR2221402.contigs.RAST.CDS.2884 or ERR2221402.contigs.RAST.CDS.1396 or ERR2221402.contigs.RAST.CDS.4527 or ERR2221402.contigs.RAST.CDS.1973 or ERR2221402.contigs.RAST.CDS.3040 or ERR2221402.contigs.RAST.CDS.3302 or ERR2221402.contigs.RAST.CDS.401.
- L-alanyl-L-threonine + H2O <-> L-alanine + L-threonine in the cytoplasm. Hydrolysis of L-alanyl-L-threonine (EC 3.4.11.23), encoded by ERR2221402.contigs.RAST.CDS.770 or ERR2221402.contigs.RAST.CDS.2884 or ERR2221402.contigs.RAST.CDS.1396 or ERR2221402.contigs.RAST.CDS.4527 or ERR2221402.contigs.RAST.CDS.1973 or ERR2221402.contigs.RAST.CDS.3040 or ERR2221402.contigs.RAST.CDS.3302 or ERR2221402.contigs.RAST.CDS.401.
- H2O + L-methionyl-L-alanine <-> L-alanine + L-methionine in the cytoplasm. Hydrolysis of L-methionyl-L-alanine (EC 3.4.11.23), encoded by ERR2221402.contigs.RAST.CDS.770 or ERR2221402.contigs.RAST.CDS.1396 or ERR2221402.contigs.RAST.CDS.2884 or ERR2221402.contigs.RAST.CDS.4527 or ERR2221402.contigs.RAST.CDS.1973 or ERR2221402.contigs.RAST.CDS.3040 or ERR2221402.contigs.RAST.CDS.3302 or ERR2221402.contigs.RAST.CDS.401.
- Glycyl-L-methionine + H2O <-> Glycine + L-methionine in the cytoplasm. Hydrolysis of Glycyl-L-methionine (EC 3.4.11.23), encoded by ERR2221402.contigs.RAST.CDS.770 or ERR2221402.contigs.RAST.CDS.2884 or ERR2221402.contigs.RAST.CDS.1396 or ERR2221402.contigs.RAST.CDS.4527 or ERR2221402.contigs.RAST.CDS.1973 or ERR2221402.contigs.RAST.CDS.3040 or ERR2221402.contigs.RAST.CDS.3302 or ERR2221402.contigs.RAST.CDS.401.
- Glycyl-L-asparagine + H2O <-> L-asparagine + Glycine in the cytoplasm. Hydrolysis of Glycyl-L-asparagine (EC 3.4.11.23), encoded by ERR2221402.contigs.RAST.CDS.770 or ERR2221402.contigs.RAST.CDS.1396 or ERR2221402.contigs.RAST.CDS.2884 or ERR2221402.contigs.RAST.CDS.4527 or ERR2221402.contigs.RAST.CDS.1973 or ERR2221402.contigs.RAST.CDS.3040 or ERR2221402.contigs.RAST.CDS.3302 or ERR2221402.contigs.RAST.CDS.401.
- Glycyl-L-aspartate + H2O <-> L-aspartate + Glycine in the cytoplasm. Hydrolysis of Glycyl-L-aspartate (EC 3.4.11.23), encoded by ERR2221402.contigs.RAST.CDS.770 or ERR2221402.contigs.RAST.CDS.1396 or ERR2221402.contigs.RAST.CDS.2884 or ERR2221402.contigs.RAST.CDS.4527 or ERR2221402.contigs.RAST.CDS.1973 or ERR2221402.contigs.RAST.CDS.3040 or ERR2221402.contigs.RAST.CDS.3302 or ERR2221402.contigs.RAST.CDS.401.
- Glycyl-L-glutamine + H2O <-> L-glutamine + Glycine in the cytoplasm. Hydrolysis of Glycyl-L-glutamine (EC 3.4.11.23), encoded by ERR2221402.contigs.RAST.CDS.770 or ERR2221402.contigs.RAST.CDS.1396 or ERR2221402.contigs.RAST.CDS.2884 or ERR2221402.contigs.RAST.CDS.4527 or ERR2221402.contigs.RAST.CDS.1973 or ERR2221402.contigs.RAST.CDS.3040 or ERR2221402.contigs.RAST.CDS.3302 or ERR2221402.contigs.RAST.CDS.401.
- Glycyl-L-glutamate + H2O <-> L-glutamate + Glycine in the cytoplasm. Hydrolysis of Glycyl-L-glutamate (EC 3.4.11.23), encoded by ERR2221402.contigs.RAST.CDS.770 or ERR2221402.contigs.RAST.CDS.1396 or ERR2221402.contigs.RAST.CDS.2884 or ERR2221402.contigs.RAST.CDS.4527 or ERR2221402.contigs.RAST.CDS.1973 or ERR2221402.contigs.RAST.CDS.3040 or ERR2221402.contigs.RAST.CDS.3302 or ERR2221402.contigs.RAST.CDS.401.
- Glycylleucine + H2O <-> Glycine + L-leucine in the cytoplasm. Hydrolysis of Glycylleucine (EC 3.4.11.2), encoded by ERR2221402.contigs.RAST.CDS.770 or ERR2221402.contigs.RAST.CDS.1396 or ERR2221402.contigs.RAST.CDS.2884 or ERR2221402.contigs.RAST.CDS.4527 or ERR2221402.contigs.RAST.CDS.1973 or ERR2221402.contigs.RAST.CDS.3040 or ERR2221402.contigs.RAST.CDS.3302 or ERR2221402.contigs.RAST.CDS.401.
- Glycylphenylalanine + H2O <-> Glycine + L-phenylalanine in the cytoplasm. Hydrolysis of Glycylphenylalanine (EC 3.4.11.2), encoded by ERR2221402.contigs.RAST.CDS.770 or ERR2221402.contigs.RAST.CDS.2884 or ERR2221402.contigs.RAST.CDS.1396 or ERR2221402.contigs.RAST.CDS.4527 or ERR2221402.contigs.RAST.CDS.1973 or ERR2221402.contigs.RAST.CDS.3040 or ERR2221402.contigs.RAST.CDS.3302 or ERR2221402.contigs.RAST.CDS.401.
- Glycylproline + H2O <-> Glycine + L-proline in the cytoplasm. Hydrolysis of Prolylglycine (EC 3.4.13.18), encoded by ERR2221402.contigs.RAST.CDS.770 or ERR2221402.contigs.RAST.CDS.2884 or ERR2221402.contigs.RAST.CDS.1396 or ERR2221402.contigs.RAST.CDS.4527 or ERR2221402.contigs.RAST.CDS.1973 or ERR2221402.contigs.RAST.CDS.3040 or ERR2221402.contigs.RAST.CDS.3302 or ERR2221402.contigs.RAST.CDS.401.
- Glycyl-L-tyrosine + H2O <-> Glycine + L-tyrosine in the cytoplasm. Hydrolysis of Glycyl-L-tyrosine (EC 3.4.11.23), encoded by ERR2221402.contigs.RAST.CDS.770 or ERR2221402.contigs.RAST.CDS.1396 or ERR2221402.contigs.RAST.CDS.2884 or ERR2221402.contigs.RAST.CDS.4527 or ERR2221402.contigs.RAST.CDS.1973 or ERR2221402.contigs.RAST.CDS.3040 or ERR2221402.contigs.RAST.CDS.3302 or ERR2221402.contigs.RAST.CDS.401.
- Gly-Cys + H2O -> L-cysteine + Glycine in the cytoplasm. Gly-Cys aminopeptidase, encoded by ERR2221402.contigs.RAST.CDS.770 or ERR2221402.contigs.RAST.CDS.2884 or ERR2221402.contigs.RAST.CDS.1396 or ERR2221402.contigs.RAST.CDS.4527 or ERR2221402.contigs.RAST.CDS.1973 or ERR2221402.contigs.RAST.CDS.3040 or ERR2221402.contigs.RAST.CDS.3302 or ERR2221402.contigs.RAST.CDS.401.

Genes: ERR2221402.contigs.RAST.CDS.770, ERR2221402.contigs.RAST.CDS.2884, ERR2221402.contigs.RAST.CDS.1396, ERR2221402.contigs.RAST.CDS.4527, ERR2221402.contigs.RAST.CDS.1973, ERR2221402.contigs.RAST.CDS.3040, ERR2221402.contigs.RAST.CDS.3302, ERR2221402.contigs.RAST.CDS.401